# Vitamin B6 metabolism - Desulfobulbus propionicus
KEGG pathway dpr00750
Organism: Desulfobulbus propionicus (Prokaryotes > Bacteria > Thermodesulfobacteriota > Desulfobulbus)
Derived from the reference map by orthology, which does not show that the pathway is active here.
Class: Metabolism > Metabolism of cofactors and vitamins

[Pyridoxal phosphate biosynthesis, erythrose-4P => pyridoxal-P (module M00124, partly present)]
1) D-Erythrose 4-phosphate <=> 4-Phospho-D-erythronate. Reaction R01825. No gene is listed for this step.
2) 4-Phospho-D-erythronate <=> 2-Oxo-3-hydroxy-4-phosphobutanoate. Reaction R04210. No gene is listed for this step.
3) 2-Oxo-3-hydroxy-4-phosphobutanoate <=> O-Phospho-4-hydroxy-L-threonine. O-Phospho-4-hydroxy-L-threonine + 2-Oxoglutarate <=> 2-Oxo-3-hydroxy-4-phosphobutanoate + L-Glutamate (R05085, EC 2.6.1.52). Catalysed by phosphoserine aminotransferase: Despr_1773.
4) O-Phospho-4-hydroxy-L-threonine => 2-Amino-3-oxo-4-phosphonooxybutyrate. O-Phospho-4-hydroxy-L-threonine + NAD+ <=> 2-Amino-3-oxo-4-phosphonooxybutyrate + NADH + H+ (R05681, EC 1.1.1.262). Catalysed by 4-hydroxythreonine-4-phosphate dehydrogenase: Despr_2382.
5) 2-Amino-3-oxo-4-phosphonooxybutyrate => 3-Amino-2-oxopropyl phosphate. 2-Amino-3-oxo-4-phosphonooxybutyrate <=> 3-Amino-2-oxopropyl phosphate + CO2 (R07406, EC 1.1.1.262). Catalysed by 4-hydroxythreonine-4-phosphate dehydrogenase: Despr_2382.
6) 3-Amino-2-oxopropyl phosphate => Pyridoxine phosphate. 3-Amino-2-oxopropyl phosphate + 1-Deoxy-D-xylulose 5-phosphate <=> Pyridoxine phosphate + Orthophosphate + 2 H2O (R05838, EC 2.6.99.2). Catalysed by pyridoxine 5-phosphate synthase: Despr_1292.
7) Pyridoxine phosphate => Pyridoxal phosphate. Pyridoxine phosphate + Oxygen <=> Hydrogen peroxide + Pyridoxal phosphate (R00278, EC 1.4.3.5). Catalysed by pyridoxamine 5'-phosphate oxidase: Despr_1960.

[Further reactions]
  O-Phospho-4-hydroxy-L-threonine => 4-Hydroxy-L-threonine. O-Phospho-4-hydroxy-L-threonine + H2O <=> 4-Hydroxy-L-threonine + Orthophosphate (R05086, EC 4.2.3.1). Catalysed by threonine synthase: Despr_0890.
  Pyridoxine <=> Pyridoxal. Pyridoxine + Oxygen <=> Pyridoxal + Hydrogen peroxide (R01711, EC 1.4.3.5). Catalysed by pyridoxamine 5'-phosphate oxidase: Despr_1960.
  Pyridoxamine phosphate => Pyridoxal phosphate. Pyridoxamine phosphate + H2O + Oxygen <=> Pyridoxal phosphate + Ammonia + Hydrogen peroxide (R00277, EC 1.4.3.5). Catalysed by pyridoxamine 5'-phosphate oxidase: Despr_1960.
  Pyridoxamine <=> Pyridoxal. Pyridoxamine + H2O + Oxygen <=> Pyridoxal + Ammonia + Hydrogen peroxide (R01710, EC 1.4.3.5). Catalysed by pyridoxamine 5'-phosphate oxidase: Despr_1960.
